Membrane Lipid Metabolism in Tolumonas auensis DSM 9187
Subsystem of EMBL GEMs Tolumonas auensis DSM 9187, a genome-scale metabolic model of Tolumonas auensis DSM 9187. It holds 13 reactions and 14 genes.
The model file names no subsystems; reactions are grouped by the subsystem or pathway that their identifiers have in BiGG, VMH, KEGG or MetaCyc, so a group may be only a fragment of its pathway.

- Acetyl-CoA + ATP + Bicarbonate -> ADP + H+ + Malonyl-CoA + Phosphate in the cytosol. Acetyl-CoA carboxylase (EC 6.4.1.2), encoded by WP_015878650.1 and WP_015879162.1 and WP_015879572.1 and WP_015879573.1.
- Acyl carrier protein + Malonyl-CoA <-> CoA + Malonyl-[acyl-carrier protein] in the cytosol. Malonyl-CoA-ACP transacylase (EC 2.3.1.86), encoded by WP_015879260.1 or (WP_015879258.1 and WP_015879260.1).
- Acetoacetyl-ACP + 14 H+ + 4 Malonyl-[acyl-carrier protein] + 10 NADPH -> 4 Acyl carrier protein + 4 CO2 + Dodecanoyl-ACP (n-C12:0ACP) + 5 H2O + 10 NADP+ in the cytosol. Fatty acid biosynthesis (n-C12:0), no gene assigned.
- Acyl carrier protein + Acetyl-CoA <-> Acetyl-ACP + CoA in the cytosol. Acetyl-CoA ACP transacylase (EC 2.3.1.86), encoded by WP_015878655.1 or WP_015879070.1 or WP_015879261.1 or (WP_015879258.1 and WP_015879261.1).
- Acetyl-ACP + H+ + Malonyl-[acyl-carrier protein] -> Acyl carrier protein + Acetoacetyl-ACP + CO2 in the cytosol. Beta-ketoacyl-ACP synthase (EC 2.3.1.86), encoded by WP_015878655.1 or WP_015879070.1 or WP_015879257.1.
- Dodecanoyl-ACP (n-C12:0ACP) + 2 H+ + Malonyl-[acyl-carrier protein] + NADPH -> (R)-3-Hydroxytetradecanoyl-[acyl-carrier protein] + Acyl carrier protein + CO2 + NADP+ in the cytosol. 3-hydroxy-myristoyl-ACP synthesis, encoded by (WP_015878655.1 and WP_015879259.1) or (WP_015879257.1 and WP_015879259.1).
- Acetyl-CoA + H+ + Malonyl-[acyl-carrier protein] -> Acetoacetyl-ACP + CO2 + CoA in the cytosol. Beta-ketoacyl-ACP synthase (2) (EC 2.3.1.180), encoded by WP_015879070.1 or WP_015879261.1.
- H+ + Malonyl-[acyl-carrier protein] -> Acetyl-ACP + CO2 in the cytosol. Malonyl-ACP decarboxylase (EC 4.1.1.87), encoded by WP_015878655.1 or WP_015879070.1.
- Butanoyl-CoA + FAD <-> Crotonoyl-CoA + FADH2 in the cytosol. Acyl-CoA dehydrogenase (butanoyl-CoA) (EC 1.3.99.3), no gene assigned.
- Glycerol 3-phosphate + 0.14 Cis-hexadec-9-enoyl-[acyl-carrier protein] (n-C16:1) + 0.04 Myristoyl-ACP (n-C14:0ACP) + Cis-octadec-11-enoyl-[acyl-carrier protein] (n-C18:1) + 0.72 Palmitoyl-ACP (n-C16:0ACP) + 0.1 Cis-tetradec-7-enoyl-[acyl-carrier protein] (n-C14:1) -> 2 Acyl carrier protein + 0.02 Phosphatidate (E.coli) in the cytosol. Phosphatidic acid synthase (Ecoli), no gene assigned.
- CTP + H+ + 0.02 Phosphatidate (E.coli) <-> Diphosphate + 0.02 CDPdiacylglycerol (E coli) in the cytosol. CDP-Diacylglycerol synthetase (Ecoli), encoded by WP_015879173.1.
- L-Serine + 0.02 CDPdiacylglycerol (E coli) <-> CMP + H+ + 0.02 Phosphatidylserine (Ecoli) in the cytosol. Phosphatidylserine syntase (Ecoli), encoded by WP_015880041.1.
- H+ + 0.02 Phosphatidylserine (Ecoli) -> CO2 + 0.02 Phosphatidylethanolamine (ecoli) in the cytosol. Phosphatidylserine decarboxylase (Ecoli) (EC 4.1.1.65), encoded by WP_015879532.1.